Tryptophan metabolism - Lentilactobacillus buchneri subsp. silagei CD034
KEGG pathway lbn00380
Organism: Lentilactobacillus buchneri subsp. silagei CD034 (Prokaryotes > Bacteria > Bacilli > Lentilactobacillus)
Genes are placed on KEGG's reference pathway by orthology. The organism may not use every step.
Class: Metabolism > Amino acid metabolism

Reactions:
- (Indol-3-yl)acetamide => Indole-3-acetate. (Indol-3-yl)acetamide + H2O <=> Indole-3-acetate + Ammonia (R03096, EC 3.5.1.4). Catalysed by amidase: LBUCD034_0112, nylA (LBUCD034_2231).
- 2-Oxoadipate => Glutaryl-CoA. 2-Oxoadipate + CoA + NAD+ <=> Glutaryl-CoA + CO2 + NADH + H+ (R01933, EC 1.2.1.-). Catalysed by dihydrolipoyl dehydrogenase: pdhD (LBUCD034_0784).
- Acetoacetyl-CoA => Acetyl-CoA. 2 Acetyl-CoA <=> CoA + Acetoacetyl-CoA (R00238, EC 2.3.1.9). Catalysed by acetyl-CoA C-acetyltransferase: LBUCD034_2162, atoB (LBUCD034_2285).
